Organism: Oryza alta
Source: MapMan bin assignment (PLAZA 5.0)

TFC cofactors (16):
GWHGAZTO009323 GWHGAZTO021428 GWHGAZTO061643 GWHGAZTO032350 GWHGAZTO019089 GWHGAZTO019031 GWHGAZTO032351 GWHGAZTO073043 GWHGAZTO046247 GWHGAZTO070702 GWHGAZTO061642 GWHGAZTO070654 GWHGAZTO017023 GWHGAZTO017024 GWHGAZTO032275 GWHGAZTO081416

Cofactor (2):
GWHGAZTO075881, GWHGAZTO025933

MapMan bin: Cytoskeleton organisation > actin and tubulin folding > post-CCT Tubulin folding pathway
Identifier: 20.3.3
Parent bin: Cytoskeleton organisation > actin and tubulin folding
Child terms with annotated genes: Cytoskeleton organisation > actin and tubulin folding > post-CCT Tubulin folding pathway > TFC tubulin folding cofactors (16); Cytoskeleton organisation > actin and tubulin folding > post-CCT Tubulin folding pathway > tubulin folding cofactor (ARL2) (2)
